Organism: Exophiala dermatitidis NIH/UT8656. Proteins placed by automatic annotation (unreviewed entries).

Sub-pathway: D-xylulose 5-phosphate from L-arabinose (fungal route)
Step 4 of 5: D-xylulose reductase (EC 1.1.1.9). Genes: HMPREF1120_01800 (H6BPK9), HMPREF1120_04818 (H6BYN8)
  xylitol + NAD(+) = D-xylulose + NADH + H(+) [RHEA:20433]

Pathway: L-arabinose degradation via L-arabinitol (carbohydrate degradation) in Exophiala dermatitidis NIH/UT8656.
